Staphylococcus aureus ZJ5499

Carbohydrate-active enzymes of this genome, by CAZy family (locus or protein name [GenBank protein]).
Taxonomy ID: 1280
Lineage: cellular organisms; Bacteria; Bacillati; Bacillota; Bacilli; Caryophanales; Staphylococcaceae; Staphylococcus
Glycoside Hydrolases (GH) in 14 proteins; GlycosylTransferases (GT) in 20 proteins; Polysaccharide Lyases (PL) in 1 proteins; Carbohydrate Esterases (CE) in 2 proteins; Carbohydrate-Binding Modules (CBM) in 6 proteins

GH1 (2): AB179_01360 [AND01512.1]; AB179_11690 [AND03443.1]
GH13 (2): AB179_02325 [AND01700.1]; AB179_07830 [AND02747.1]
GH32 (1): AB179_10865 [AND03294.1]
GH73 (4): AB179_14150 [AND03907.1]; AB179_12280 [AND03557.1]; AB179_09225 [AND03018.1]; AB179_05060 [AND02216.1]
GH170 (1): AB179_00960 [AND01434.1]
GHnc (4): AB179_10425 [AND03209.1]; AB179_11185 [AND03352.1]; AB179_07470 [AND02679.1]; AB179_13710 [AND03826.1]
GT2 (4): AB179_03610 [AND01934.1]; AB179_01320 [AND01504.1]; AB179_13675 [AND03820.1]; AB179_03275 [AND01868.1]
GT4 (7): AB179_00790 [AND01402.1]; AB179_02890 [AND01792.1]; AB179_14170 [AND03911.1]; AB179_07230 [AND02633.1]; AB179_00650 [AND01375.1]; AB179_02895 [AND01793.1]; AB179_00805 [AND01405.1]
GT8 (1): AB179_14165 [AND03910.1]
GT26 (1): AB179_03255 [AND01864.1]
GT28 (2): AB179_07020 [AND02593.1]; AB179_04870 [AND02181.1]
GT51 (3): AB179_08990 [AND02972.1]; AB179_07190 [AND02625.1]; AB179_09980 [AND03121.1]
GT119 (2): AB179_05370 [AND02276.1]; AB179_11125 [AND03341.1]
PL8 (1): AB179_11745 [AND03453.1]
CE4 (1): AB179_14270 [AND03930.1]
CE9 (1): AB179_03595 [AND01931.1]
CBM50 (4): AB179_03895 [AND01988.1]; AB179_07360 [AND02658.1]; AB179_06100 [AND02415.1]; AB179_00550 (SpA) [AND01355.1]
CBM50+CBM50 (1): AB179_03405 [AND01894.1]
CBM50+CBM50+CBM50 (1): AB179_02270 [AND01690.1]